Thymidylate biosynthesis in Halobaculum magnesiiphilum NBRC 109044

Genome GCF_019823105.1 (Euryarchaeota); 3 of 7 orthologous groups present.

- Dcd, dCTP deaminase (COG0717; EC 3.5.4.13): K6T50_RS07850 (WP_222606083.1, 152 aa), K6T50_RS11160 (WP_222606667.1, 207 aa)
  dCTP + H2O + H(+) = dUTP + NH4(+)
- ThyA, Thymidylate synthase (COG0207; EC 2.1.1.45): K6T50_RS02725 (WP_222607896.1, 335 aa)
  dUMP + (6R)-5,10-methylene-5,6,7,8-tetrahydrofolate = 7,8-dihydrofolate + dTMP
- Tmk, Thymidylate kinase (COG0125; EC 2.7.4.9): K6T50_RS06715 (WP_222608623.1, 199 aa)
  dTMP + ATP = dTDP + ADP
Not found in this genome: NrdD (COG1328), Dut (COG0756), Dut2 (COG4508), ThyX (COG1351)
